DTDP-L-rhamnose biosynthesis in Gimesia fumaroli

Class: Carbohydrate biosynthesis. Proteins placed by automatic annotation (unreviewed entries).

Member: dTDP-4-dehydrorhamnose 3,5-epimerase (EC 5.1.3.13). Genes: rmlC (Enr17x_37250, A0A518IF15)
  dTDP-4-dehydro-6-deoxy-alpha-D-glucose = dTDP-4-dehydro-beta-L-rhamnose [RHEA:16969]
Member: dTDP-4-dehydrorhamnose reductase (EC 1.1.1.133). Genes: rmlD (Enr17x_51310, A0A518IJ05)
  dTDP-beta-L-rhamnose + NADP(+) = dTDP-4-dehydro-beta-L-rhamnose + NADPH + H(+) [RHEA:21796]
